Pathway: Mismatch repair - Rhodococcus erythropolis CCM2595
KEGG pathway rey03430
Organism: Rhodococcus erythropolis CCM2595 (Prokaryotes > Bacteria > Actinomycetota > Rhodococcus)
Genes are placed on KEGG's reference pathway by orthology. The organism may not use every step.
Class: Genetic Information Processing > Replication and repair

Genes
ligA (O5Y_11155): NAD-dependent DNA ligase LigA [K01972; EC 6.5.1.2]
dnaE (O5Y_16160): DNA polymerase III subunit alpha [K02337; EC 2.7.7.7]
O5Y_00010: DNA polymerase III subunit beta [K02338; EC 2.7.7.7]
O5Y_17390: DNA polymerase III delta subunit [K02340; EC 2.7.7.7]
O5Y_02480: DNA polymerase III subunit delta' [K02341; EC 2.7.7.7]
O5Y_16460: hypothetical protein [K02342; EC 2.7.7.7]
O5Y_18835: DNA polymerase III [K02342; EC 2.7.7.7]
O5Y_23685: DNA polymerase III subunit epsilon [K02342; EC 2.7.7.7]
O5Y_01840: DNA polymerase III subunits gamma and tau [K02343; EC 2.7.7.7]
xseA (O5Y_19820): exodeoxyribonuclease VII large subunit [K03601; EC 3.1.11.6]
O5Y_19825: exodeoxyribonuclease VII small subunit [K03602; EC 3.1.11.6]
O5Y_10615: ATP-dependent DNA helicase [K03657; EC 5.6.2.4]
O5Y_10640: ATP-dependent DNA helicase UvrD2 [K03657; EC 5.6.2.4]
O5Y_20815: ATP-dependent DNA helicase UvrD1 [K03657; EC 5.6.2.4]
